Glycerophospholipid metabolism - Tissierella sp. MB52-C2
KEGG pathway tiz00564
Organism: Tissierella sp. MB52-C2 (Prokaryotes > Bacteria > other Bacillota > Tissierella)
Genes are placed on KEGG's reference pathway by orthology. The organism may not use every step.
Class: Metabolism > Lipid metabolism

Phosphatidylethanolamine (PE) biosynthesis, PA => PS => PE (module M00093, partly present)
1) Phosphatidate => CDP-diacylglycerol. CTP + Phosphatidate <=> Diphosphate + CDP-diacylglycerol (R01799, EC 2.7.7.41). Catalysed by phosphatidate cytidylyltransferase: RBU61_07900.
2) CDP-diacylglycerol => Phosphatidylserine. CDP-diacylglycerol + L-Serine <=> CMP + Phosphatidylserine (R01800, EC 2.7.8.8). Catalysed by CDP-diacylglycerol---serine O-phosphatidyltransferase: pssA (RBU61_17185).
3) Phosphatidylserine => Phosphatidylethanolamine. Reaction R02055. No gene is listed for this step.

Further reactions
* 1,2-Diacyl-sn-glycerol => Phosphatidate. ATP + 1,2-Diacyl-sn-glycerol <=> ADP + Phosphatidate (R02240, EC 2.7.1.107). Catalysed by diacylglycerol kinase (ATP): RBU61_11085; diacylglycerol kinase (ATP): RBU61_09385.
* Phosphatidylcholine => Choline phosphate + 1,2-Diacyl-sn-glycerol. Phosphatidylcholine + H2O <=> 1,2-Diacyl-sn-glycerol + Choline phosphate (R01312, EC 3.1.4.3). Catalysed by phospholipase C: RBU61_06915.
* sn-Glycerol 3-phosphate <=> Glycerone phosphate. sn-Glycerol 3-phosphate + NAD+ <=> Glycerone phosphate + NADH + H+ (R00842, EC 1.1.1.94). Catalysed by glycerol-3-phosphate dehydrogenase (NAD(P)+): RBU61_09075.
* 1-Acyl-sn-glycerol 3-phosphate => Phosphatidate. Phosphatidate + CoA <=> 1-Acyl-sn-glycerol 3-phosphate + Acyl-CoA (R02241, EC 2.3.1.51). Catalysed by 1-acyl-sn-glycerol-3-phosphate acyltransferase: RBU61_07475.
* sn-Glycerol 3-phosphate <=> Glycerone phosphate. sn-Glycerol 3-phosphate + NADP+ <=> Glycerone phosphate + NADPH + H+ (R00844, EC 1.1.1.94). Catalysed by glycerol-3-phosphate dehydrogenase (NAD(P)+): RBU61_09075.
* sn-Glycerol 3-phosphate => CDP-glycerol. CTP + sn-Glycerol 3-phosphate <=> Diphosphate + CDP-glycerol (R00856, EC 2.7.7.39). Catalysed by glycerol-3-phosphate cytidylyltransferase: tagD (RBU61_14875), tagD (RBU61_15505).
* sn-Glycerol 3-phosphate => 1-Acyl-sn-glycerol 3-phosphate. Acyl phosphate + sn-Glycerol 3-phosphate <=> 1-Acyl-sn-glycerol 3-phosphate + Orthophosphate (R12241, EC 2.3.1.275). Catalysed by acyl phosphate:glycerol-3-phosphate acyltransferase: RBU61_00060, plsY (RBU61_09080), RBU61_19385.
* Phosphatidylethanolamine => Ethanolamine phosphate + 1,2-Diacyl-sn-glycerol. Phosphatidylethanolamine + H2O <=> 1,2-Diacyl-sn-glycerol + Ethanolamine phosphate (R02052, EC 3.1.4.3). Catalysed by phospholipase C: RBU61_06915.
* Ethanolamine <=> Acetaldehyde. Ethanolamine <=> Acetaldehyde + Ammonia (R00749, EC 4.3.1.7). Catalysed by ethanolamine ammonia-lyase large subunit: RBU61_05820; ethanolamine ammonia-lyase small subunit: eutC (RBU61_05825); ethanolamine utilization protein EutA: eutA (RBU61_05815).
* CDP-diacylglycerol => Phosphatidylglycerophosphate. CDP-diacylglycerol + sn-Glycerol 3-phosphate <=> CMP + Phosphatidylglycerophosphate (R01801, EC 2.7.8.5). Catalysed by CDP-diacylglycerol---glycerol-3-phosphate 3-phosphatidyltransferase: pgsA (RBU61_07715).
* Phosphatidylglycerol => 1,2-Diacyl-sn-glycerol + 1,2-Diacyl-sn-glycerol. Phosphatidylglycerol + H2O <=> 1,2-Diacyl-sn-glycerol + sn-Glycerol 3-phosphate (R02027, EC 3.1.4.3). Catalysed by phospholipase C: RBU61_06915.
* CDP-diacylglycerol + Phosphatidylglycerol => Cardiolipin. Phosphatidylglycerol + CDP-diacylglycerol <=> Cardiolipin + CMP (R02030, EC 2.7.8.41). Catalysed by cardiolipin synthase (CMP-forming): pgsA (RBU61_12250).
* Phosphatidylglycerol => Cardiolipin. 2 Phosphatidylglycerol <=> Cardiolipin + Glycerol (R07390, EC 2.7.8.-). Catalysed by cardiolipin synthase A/B: cls (RBU61_03320).
* Phosphatidylglycerol => Cardiolipin. Phosphatidylglycerol + Phosphatidylethanolamine <=> Cardiolipin + Ethanolamine (R11062, EC 2.7.8.-). Catalysed by cardiolipin synthase C: RBU61_19360.
